Propanoate metabolism in unclassified Clostridiales Family XIII. Incertae Sedis (metagenomic species pangenome msp_1840)
Subsystem of Gut microbiome atlas model msp_1840, a genome-scale metabolic model of unclassified Clostridiales Family XIII. Incertae Sedis (metagenomic species pangenome msp_1840). It holds 6 reactions.
The model file names no subsystems; reactions are grouped by the subsystem or pathway that their identifiers have in BiGG, VMH, KEGG or MetaCyc, so a group may be only a fragment of its pathway.

reaction | equation | compartment | EC | gene rule | PMID
1-Aminocyclopropane-1-carboxylate endolyase (deaminating) | H2O + 1-Aminocyclopropane-1-carboxylate -> NH3 + 2-Oxobutyrate | cytosol | 3.5.99.7 | - | -
Acetyl-CoA:formate C-acetyltransferase | CoA + 2-Oxobutyrate -> Formate + Propionyl-CoA | cytosol | 2.3.1.54 | - | -
acetyl-CoA:phosphate acetyltransferase | Phosphate + H+ + Propionyl-CoA <-> CoA + Propionyl phosphate | cytosol | 2.3.1.8 | - | -
ATP:acetate phosphotransferase | ADP + Propionyl phosphate -> ATP + H+ + Propionate | cytosol | 2.7.2.1, 2.7.2.15 | - | -
2-oxobutanoate:ferredoxin 2-oxidoreductase (CoA-propanoylating) | CoA + 2-Oxobutyrate + 2 Oxidizedferredoxin <-> CO2 + 2 H+ + Propionyl-CoA + 2 Reducedferredoxin | cytosol | 1.2.7.1, 1.2.7.2 | - | -
Propane-1,3-diol:NAD+ 1-oxidoreductase | NADH + H+ + Propanal -> NAD + Optal | cytosol | 1.1.1.202 | - | -